Biotin biosynthesis in Sphingobacterium allocomposti

Class: Cofactor biosynthesis. Proteins placed by automatic annotation (unreviewed entries).

Sub-pathway: biotin from 7,8-diaminononanoate
Step 2 of 2: biotin synthase (EC 2.8.1.6). Genes: bioB (BC792_102165, A0A5S5DP74)
  (4R,5S)-dethiobiotin + (sulfur carrier)-SH + 2 reduced [2Fe-2S]-[ferredoxin] + 2 S-adenosyl-L-methionine = (sulfur carrier)-H + biotin + 2 5'-deoxyadenosine + 2 L-methionine + 2 oxidized [2Fe-2S]-[ferredoxin] [RHEA:22060]
